Protoporphyrin-IX biosynthesis in Sinosporangium album

Class: Porphyrin-containing compound metabolism. Proteins placed by automatic annotation (unreviewed entries).

Sub-pathway: 5-aminolevulinate from L-glutamyl-tRNA(Glu)
Step 1 of 2: glutamyl-tRNA reductase (EC 1.2.1.70). Genes: hemA (SAMN05421505_104148, A0A1G7U8U5)
  (S)-4-amino-5-oxopentanoate + tRNA(Glu) + NADP(+) = L-glutamyl-tRNA(Glu) + NADPH + H(+) [RHEA:12344]
Step 2 of 2: glutamate-1-semialdehyde 2,1-aminomutase (EC 5.4.3.8). Genes: hemL (SAMN05421505_104153, A0A1G7U8V5)
  (S)-4-amino-5-oxopentanoate = 5-aminolevulinate [RHEA:14265]

Sub-pathway: coproporphyrinogen-III from 5-aminolevulinate
Step 1 of 4: porphobilinogen synthase (EC 4.2.1.24). Genes: SAMN05421505_104151 (A0A1G7U8W9)
  2 5-aminolevulinate = porphobilinogen + 2 H2O + H(+) [RHEA:24064]
Step 4 of 4: uroporphyrinogen decarboxylase (EC 4.1.1.37). Genes: hemE (SAMN05421505_11482, A0A1G8BLH4)
  uroporphyrinogen III + 4 H(+) = coproporphyrinogen III + 4 CO2 [RHEA:19865]
